One subsystem of Gut microbiome atlas model msp_0591, a genome-scale metabolic model of unclassified Lachnoclostridium (metagenomic species pangenome msp_0591): 20 reactions.
The model file names no subsystems; reactions are grouped by the subsystem or pathway that their identifiers have in BiGG, VMH, KEGG or MetaCyc, so a group may be only a fragment of its pathway.

- ATP + L-Aspartate + H+ <-> ADP + 4-Phospho-L-aspartate in the cytosol. ATP:L-aspartate 4-phosphotransferase (EC 2.7.2.4), no gene assigned.
- NADP + Phosphate + L-Aspartate4-semialdehyde <-> NADPH + 4-Phospho-L-aspartate in the cytosol. L-Aspartate-4-semialdehyde:NADP+ oxidoreductase (phosphorylating) (EC 1.2.1.11), no gene assigned.
- H2O + O2 + Sarcosine -> H2O2 + Glycine + Formaldehyde in the cytosol. Sarcosine:oxygen oxidoreductase (demethylating) (EC 1.5.3.1), no gene assigned.
- 2-Oxoglutarate + Glycine <-> L-Glutamate + Glyoxalate in the cytosol. Glycine:2-oxoglutarate aminotransferase (EC 2.6.1.4), no gene assigned.
- 2-Oxoglutarate + phosphoserine <-> L-Glutamate + 3-Phosphonooxypyruvate in the cytosol. 3-Phosphoserine:2-oxoglutarate aminotransferase (EC 2.6.1.52), no gene assigned.
- L-Glutamate + L-Aspartate4-semialdehyde <-> 2-Oxoglutarate + L-2,4-Diaminobutyrate in the cytosol. L-2,4-diaminobutyrate:2-oxoglutarate 4-aminotransferase (EC 2.6.1.76), no gene assigned.
- H+ + L-2,4-Diaminobutyrate -> CO2 + 1,3-Propanediamine in the cytosol. L-2,4-diaminobutanoate carboxy-lyase (EC 4.1.1.86), no gene assigned.
- NADH + H+ + 3-Phosphonooxypyruvate -> NAD + 3-Phosphoglycerate in the cytosol. 3-Phospho-D-glycerate:NAD+ 2-oxidoreductase (EC 1.1.1.95), no gene assigned.
- Glyoxalate + L-Serine <-> Glycine + Hydroxypyruvate in the cytosol. L-Serine:glyoxylate aminotransferase (EC 2.6.1.45), no gene assigned.
- Glycine + Acetaldehyde -> L-Threonine in the cytosol. L-Threonine acetaldehyde-lyase (EC 4.1.2.5), no gene assigned.
- L-Threonine -> NH3 + 2-Oxobutyrate in the cytosol. L-threonine ammonia-lyase (EC 4.3.1.19), no gene assigned.
- H2O + Cystathionine <-> NH3 + L-Cysteine + 2-Oxobutyrate in the cytosol. L-Cystathionine Lysteine-lyase (deaminating) (EC 4.4.1.1), no gene assigned.
- H2O + Glycine + 5-10-Methylenetetrahydrofolate <-> L-Serine + Tetrahydrofolate in the cytosol. 5,10-Methylenetetrahydrofolate:glycine hydroxymethyltransferase (EC 2.1.2.1), no gene assigned.
- L-Serine -> NH3 + Pyruvate in the cytosol. L-serine ammonia-lyase (EC 4.2.1.13, 4.3.1.15, 4.3.1.17, 4.3.1.19), no gene assigned.
- Pyruvate + L-Serine <-> L-Alanine + Hydroxypyruvate in the cytosol. L-Serine:pyruvate aminotransferase (EC 2.6.1.51), no gene assigned.
- L-Serine + Indoleglycerol phosphate -> H2O + L-Tryptophan + Glyceraldehyde3-phosphate in the cytosol. L-Serine hydro-lyase (adding indoleglycerol-phosphate) (EC 4.2.1.20), no gene assigned.
- NADH + H+ + L-2-Amino-acetoacetate -> NAD + L-Threonine in the cytosol. L-Threonine:NAD+ oxidoreductase (EC 1.1.1.103), no gene assigned.
- ATP + L-Homoserine -> ADP + O-Phospho-L-homoserine in the cytosol. ATP:L-homoserine O-phosphotransferase (EC 2.7.1.39), no gene assigned.
- H2O + O-Phospho-L-homoserine -> Phosphate + H+ + L-Threonine in the cytosol. O-Phospho-L-homoserine phospho-lyase (adding water) (EC 4.2.3.1, 4.2.99.2), no gene assigned.
- L-Allothreonine -> Glycine + Acetaldehyde in the cytosol. L-Allothreonine acetaldehyde-lyase (EC 4.1.2.5), no gene assigned.

Subsystem: Glycine, serine and threonine metabolism